L-proline biosynthesis in Phytophthora palmivora

Class: Amino-acid biosynthesis. Proteins placed by automatic annotation (unreviewed entries).

Sub-pathway: L-glutamate 5-semialdehyde from L-ornithine
Step 1 of 1: ornithine aminotransferase (EC 2.6.1.13). Genes: PHPALM_4057 (A0A2P4YKT0)
  a 2-oxocarboxylate + L-ornithine = L-glutamate 5-semialdehyde + an L-alpha-amino acid [RHEA:13877]
  L-ornithine + 2-oxoglutarate = L-glutamate 5-semialdehyde + L-glutamate [RHEA:25160]
